EMBL GEMs Deinococcus phoenicis 1P10ME: Tyrosine, Tryptophan, and Phenylalanine Metabolism
Organism: Deinococcus phoenicis 1P10ME
21 reactions and 21 genes.
The model file names no subsystems; reactions are grouped by the subsystem or pathway that their identifiers have in BiGG, VMH, KEGG or MetaCyc, so a group may be only a fragment of its pathway.

1. 3-deoxy-D-arabino-heptulosonate 7-phosphate synthetase (DDPA), EC 2.5.1.54
   D-Erythrose 4-phosphate + H2O + Phosphoenolpyruvate → 2-Dehydro-3-deoxy-D-arabino-heptonate 7-phosphate + Phosphate  (cytosol)
   Genes: WP_034352181.1 or WP_034357394.1

2. 3-dehydroquinate synthase (DHQS), EC 4.2.3.4
   2-Dehydro-3-deoxy-D-arabino-heptonate 7-phosphate → 3-Dehydroquinate + Phosphate  (cytosol)
   Genes: WP_081790914.1

3. 3-dehydroquinate dehydratase, irreversible (DHQTi), EC 4.2.1.10
   3-Dehydroquinate → 3-Dehydroshikimate + H2O  (cytosol)
   Genes: WP_034354377.1 or WP_034358848.1

4. Shikimate dehydrogenase (SHK3Dr), EC 1.1.1.282
   3-Dehydroshikimate + H+ + NADPH ⇌ NADP+ + Shikimate  (cytosol)
   Genes: WP_081790968.1

5. Shikimate kinase (SHKK), EC 2.7.1.71
   ATP + Shikimate → ADP + H+ + Shikimate 5-phosphate  (cytosol)
   Genes: WP_034358726.1

6. 3-phosphoshikimate 1-carboxyvinyltransferase (PSCVT), EC 2.5.1.19
   Phosphoenolpyruvate + Shikimate 5-phosphate ⇌ 5-O-(1-Carboxyvinyl)-3-phosphoshikimate + Phosphate  (cytosol)
   Genes: WP_034356462.1

7. Chorismate synthase (CHORS), EC 4.2.3.5
   5-O-(1-Carboxyvinyl)-3-phosphoshikimate → Chorismate + Phosphate  (cytosol)
   Genes: WP_034358729.1

8. Anthranilate synthase (ANS), EC 4.1.3.27
   Chorismate + L-Glutamine → Anthranilate + L-Glutamate + H+ + Pyruvate  (cytosol)
   Genes: WP_034356249.1 or WP_081790799.1 or (WP_034356243.1 and WP_034356249.1)

9. Anthranilate phosphoribosyltransferase (ANPRT), EC 2.4.2.18
   Anthranilate + 5-Phospho-alpha-D-ribose 1-diphosphate → Diphosphate + N-(5-Phospho-D-ribosyl)anthranilate  (cytosol)
   Genes: WP_034356249.1 or WP_034356283.1 or WP_081790799.1

10. Phosphoribosylanthranilate isomerase (irreversible) (PRAIi), EC 5.3.1.24
   N-(5-Phospho-D-ribosyl)anthranilate → 1-(2-Carboxyphenylamino)-1-deoxy-D-ribulose 5-phosphate  (cytosol)
   Genes: WP_034354531.1

11. Indole-3-glycerol-phosphate synthase (IGPS), EC 4.1.1.48
   1-(2-Carboxyphenylamino)-1-deoxy-D-ribulose 5-phosphate + H+ → C'-(3-Indolyl)-glycerol 3-phosphate + CO2 + H2O  (cytosol)
   Genes: WP_034355088.1

12. Tryptophan synthase (indoleglycerol phosphate) (TRPS1), EC 4.2.1.20
   C'-(3-Indolyl)-glycerol 3-phosphate + L-Serine → Glyceraldehyde 3-phosphate + H2O + L-Tryptophan  (cytosol)
   Genes: WP_034357444.1 or (WP_034357442.1 and WP_034357444.1)

13. Tryptophan synthase (indoleglycerol phosphate) (TRPS3), EC 4.2.1.20
   C'-(3-Indolyl)-glycerol 3-phosphate → Glyceraldehyde 3-phosphate + Indole  (cytosol)
   Genes: WP_034357442.1 or (WP_034357442.1 and WP_034357444.1)

14. Tryptophan synthase (indole) (TRPS2), EC 4.2.1.20
   Indole + L-Serine → H2O + L-Tryptophan  (cytosol)
   Genes: WP_034357444.1 or (WP_034357442.1 and WP_034357444.1)

15. Phenylalanine transaminase (PHETA1), EC 2.6.1.9
   2-Oxoglutarate + L-Phenylalanine ⇌ L-Glutamate + Phenylpyruvate  (cytosol)
   Genes: WP_034352500.1 or WP_034353722.1

16. Tyrosine transaminase (TYRTA), EC 2.6.1.1, 2.6.1.5, 2.6.1.57
   2-Oxoglutarate + L-Tyrosine ⇌ 3-(4-Hydroxyphenyl)pyruvate + L-Glutamate  (cytosol)
   Genes: WP_034353722.1

17. Indolepyruvate ferredoxin oxidoreductase (hydroxyphenylpyvurate) (IOR3b)
   3-(4-Hydroxyphenyl)pyruvate + CoA + Ferredoxin (oxidized form 4:2) ⇌ CO2 + H+ + 4 Hydroxyphenylacetyl CoA C29H42N7O18P3S + Ferredoxin (reduced form 4:2)  (cytosol)

18. Indolepyruvate ferredoxin oxidoreductase (IORb)
   CoA + Indolepyruvate + Ferredoxin (oxidized form 4:2) ⇌ CO2 + H+ + Ferredoxin (reduced form 4:2) + S-2-(indol-3-yl)acetyl-CoA  (cytosol)

19. Chorismate mutase (CHORM), EC 5.4.99.5
   Chorismate → Prephenate  (cytosol)
   Genes: WP_034352181.1

20. Prephenate dehydrogenase (PPND), EC 1.3.1.12
   NAD+ + Prephenate → 3-(4-Hydroxyphenyl)pyruvate + CO2 + NADH  (cytosol)
   Genes: WP_034360116.1

21. Prephenate dehydratase (PPNDH), EC 4.2.1.91
   H+ + Prephenate → CO2 + H2O + Phenylpyruvate  (cytosol)
   Genes: WP_034356383.1

Genes: WP_034356249.1, WP_034356283.1, WP_081790799.1, WP_034356243.1, WP_034352181.1, WP_034358729.1, WP_034357394.1, WP_081790914.1, WP_034354377.1, WP_034358848.1, WP_034355088.1, WP_034352500.1, WP_034353722.1, WP_034360116.1, WP_034356383.1, WP_034354531.1, WP_034356462.1, WP_081790968.1, WP_034358726.1, WP_034357444.1, WP_034357442.1